Organism: Coffea canephora
Source: MapMan bin assignment (PLAZA 5.0)

Genes assigned to this bin (2):
- Cc10_g06330
- Cc11_g13090

MapMan bin: Lipid metabolism > sphingolipid biosynthesis > sphingobase hydroxylase (SBH)
Identifier: 5.4.4
Parent bin: Lipid metabolism > sphingolipid biosynthesis
